Organism: Leptospira jelokensis. Proteins placed by automatic annotation (unreviewed entries).

Sub-pathway: 3-deoxy-D-manno-octulosonate from D-ribulose 5-phosphate
Step 2 of 3: 3-deoxy-8-phosphooctulonate synthase (EC 2.5.1.55). Genes: kdsA (EHQ62_03765, A0A4Z1A5U3)
  D-arabinose 5-phosphate + phosphoenolpyruvate + H2O = 3-deoxy-alpha-D-manno-2-octulosonate-8-phosphate + phosphate [RHEA:14053]

Pathway: 3-deoxy-D-manno-octulosonate biosynthesis (carbohydrate biosynthesis) in Leptospira jelokensis.
